Organism: Corvus brachyrhynchos. Proteins placed by automatic annotation (unreviewed entries).

Sub-pathway: isopentenyl diphosphate from (R)-mevalonate
Step 1 of 3: mevalonate kinase (EC 2.7.1.36). Genes: N302_01397 (A0A091ENG1)
  (R)-mevalonate + ATP = (R)-5-phosphomevalonate + ADP + H(+) [RHEA:17065]
Step 2 of 3: phosphomevalonate kinase (EC 2.7.4.2). Genes: N302_02208 (A0A091EBH2)
  (R)-5-phosphomevalonate + ATP = (R)-5-diphosphomevalonate + ADP [RHEA:16341]

Pathway: isopentenyl diphosphate biosynthesis via mevalonate pathway (isoprenoid biosynthesis) in Corvus brachyrhynchos.
